A KEGG organism pathway
Organism: Sulfuriferula nivalis (Prokaryotes > Bacteria > Betaproteobacteria > Sulfuriferula)
Projected from a reference pathway through KEGG orthologs, so not all of it need apply to this organism.
Only part of this genome's gene assignments is listed here.

Reactions:
3-Hydroxyanthranilate => Cinnavalininate. 2 3-Hydroxyanthranilate + 4 Oxygen <=> Cinnavalininate + 2 Superoxide + 2 Hydrogen peroxide + 2 H+ (R02670, EC 1.11.1.21). Catalysed by catalase-peroxidase: katG (SFSGTM_11080).
(Indol-3-yl)acetamide => Indole-3-acetate. (Indol-3-yl)acetamide + H2O <=> Indole-3-acetate + Ammonia (R03096, EC 3.5.1.4). Catalysed by amidase: amiE (SFSGTM_14190).
3-Hydroxykynurenamine => 4,8-Dihydroxyquinoline. 3-Hydroxykynurenamine + Oxygen <=> 4,8-Dihydroxyquinoline + Ammonia + Hydrogen peroxide (R04907, EC 1.4.3.4). Catalysed by monoamine oxidase: SFSGTM_03820.
5-Hydroxykynurenamine => 4,6-Dihydroxyquinoline. 5-Hydroxykynurenamine + H2O + Oxygen <=> 4,6-Dihydroxyquinoline + Ammonia + Hydrogen peroxide + H2O (R04908, EC 1.4.3.4). Catalysed by monoamine oxidase: SFSGTM_03820.
Serotonin => 5-Hydroxyindoleacetaldehyde. Serotonin + H2O + Oxygen <=> 5-Hydroxyindoleacetaldehyde + Ammonia + Hydrogen peroxide (R02908, EC 1.4.3.4). Catalysed by monoamine oxidase: SFSGTM_03820.
Tryptamine => Indole-3-acetaldehyde. Tryptamine + H2O + Oxygen <=> Indole-3-acetaldehyde + Ammonia + Hydrogen peroxide (R02173, EC 1.4.3.4). Catalysed by monoamine oxidase: SFSGTM_03820.

Name of this pathway: Tryptophan metabolism - Sulfuriferula nivalis
KEGG pathway sniv00380
Class: Metabolism > Amino acid metabolism
